Organism: Candidatus Pantoea deserta. Proteins placed by automatic annotation (unreviewed entries).

Sub-pathway: UDP-N-acetyl-alpha-D-glucosamine from N-acetyl-alpha-D-glucosamine 1-phosphate
Step 1 of 1: UDP-N-acetylglucosamine diphosphorylase (EC 2.7.7.23); glucosamine-1-phosphate N-acetyltransferase (EC 2.3.1.157). Genes: glmU (BBB56_17245, A0A3N4NZ83)
  N-acetyl-alpha-D-glucosamine 1-phosphate + UTP + H(+) = UDP-N-acetyl-alpha-D-glucosamine + diphosphate [RHEA:13509]
  alpha-D-glucosamine 1-phosphate + acetyl-CoA = N-acetyl-alpha-D-glucosamine 1-phosphate + CoA + H(+) [RHEA:13725]

Pathway: UDP-N-acetyl-alpha-D-glucosamine biosynthesis (nucleotide-sugar biosynthesis) in Candidatus Pantoea deserta.
